Redox homeostasis > thiol-based redox regulation > methionine sulfoxide reductase activities > methionine S-enantiomer sulfoxide reductase (MsrA)
Marchantia polymorpha, MapMan bin assignment (MapMan store resource 538)

Identifier: 10.4.4.1
Parent bin: Redox homeostasis > thiol-based redox regulation > methionine sulfoxide reductase activities

Genes assigned to this bin (3):
- mapoly0029s0018
- mapoly0044s0097
- mapoly0046s0103
